A KEGG organism pathway
Organism: Azonexus hydrophilus (Prokaryotes > Bacteria > Betaproteobacteria > Azonexus)
Derived from the reference map by orthology, which does not show that the pathway is active here.

Reactions
- Succinate semialdehyde => Succinate. Succinate semialdehyde + NAD+ + H2O <=> Succinate + NADH + H+ (R00713, EC 1.2.1.16). Catalysed by succinate-semialdehyde dehydrogenase / glutarate-semialdehyde dehydrogenase: AADV58_03365.
- Succinate semialdehyde => Succinate. Succinate semialdehyde + NADP+ + H2O <=> Succinate + NADPH + H+ (R00714, EC 1.2.1.16, 1.2.1.79). Catalysed by succinate-semialdehyde dehydrogenase / glutarate-semialdehyde dehydrogenase: AADV58_03365.
- L-Glutamate <=> Ammonia + 2-Oxoglutarate. L-Glutamate + NAD+ + H2O <=> 2-Oxoglutarate + Ammonia + NADH + H+ (R00243, EC 1.4.1.3). Catalysed by glutamate dehydrogenase (NAD(P)+): AADV58_10920.
- L-Glutamate <=> Ammonia + 2-Oxoglutarate. L-Glutamate + NADP+ + H2O <=> 2-Oxoglutarate + Ammonia + NADPH + H+ (R00248, EC 1.4.1.13, 1.4.1.3, 1.4.1.4). Catalysed by glutamate dehydrogenase (NAD(P)+): AADV58_10920; glutamate dehydrogenase (NADP+): gdhA (AADV58_13585); glutamate synthase (NADPH) large chain: gltB (AADV58_00410); glutamate synthase (NADPH) small chain: AADV58_00405.
- L-Glutamine + 2-Oxoglutarate => L-Glutamate. 2 L-Glutamate + NADP+ <=> L-Glutamine + 2-Oxoglutarate + NADPH + H+ (R00114, EC 1.4.1.13). Catalysed by glutamate synthase (NADPH) large chain: gltB; glutamate synthase (NADPH) small chain: AADV58_00405.
- L-Glutamate => L-Glutamine. ATP + L-Glutamate + Ammonia <=> ADP + Orthophosphate + L-Glutamine (R00253, EC 6.3.1.2). Catalysed by glutamine synthetase: glnA (AADV58_03320).
- L-Glutamine => Ammonia + L-Glutamate. L-Glutamine + H2O <=> L-Glutamate + Ammonia (R00256, EC 3.5.1.38, 6.3.5.5). Catalysed by carbamoyl-phosphate synthase large subunit: carB (AADV58_14390); carbamoyl-phosphate synthase small subunit: carA (AADV58_14395); glutamin-(asparagin-)ase: AADV58_01445.
- L-Glutamine => Carbamoyl phosphate. 2 ATP + L-Glutamine + HCO3- + H2O <=> 2 ADP + Orthophosphate + L-Glutamate + Carbamoyl phosphate (R00575, EC 6.3.5.5). Catalysed by carbamoyl-phosphate synthase large subunit: carB; carbamoyl-phosphate synthase small subunit: carA.
- L-Glutamine => D-Glucosamine 6-phosphate. L-Glutamine + D-Fructose 6-phosphate <=> L-Glutamate + D-Glucosamine 6-phosphate (R00768, EC 2.6.1.16). Catalysed by glutamine---fructose-6-phosphate transaminase (isomerizing): glmS (AADV58_02890), glmS (AADV58_18050).
- L-Glutamine => 5-Phosphoribosylamine. 5-Phosphoribosylamine + Diphosphate + L-Glutamate <=> L-Glutamine + 5-Phospho-alpha-D-ribose 1-diphosphate + H2O (R01072, EC 2.4.2.14). Catalysed by amidophosphoribosyltransferase: purF (AADV58_05730).
- L-Alanine <=> Pyruvate. L-Alanine + 2-Oxoglutarate <=> Pyruvate + L-Glutamate (R00258, EC 2.6.1.2). Catalysed by alanine-synthesizing transaminase: AADV58_08680.
- L-Aspartate => Oxaloacetate. L-Aspartate + H2O + Oxygen <=> Oxaloacetate + Ammonia + Hydrogen peroxide (R00357, EC 1.4.3.16). Catalysed by L-aspartate oxidase: nadB (AADV58_09670).
- L-Asparagine => L-Aspartate. L-Asparagine + H2O <=> L-Aspartate + Ammonia (R00485, EC 3.5.1.1, 3.5.1.38). Catalysed by L-asparaginase: AADV58_01680; glutamin-(asparagin-)ase: AADV58_01445.
- L-Aspartate => Fumarate. L-Aspartate <=> Fumarate + Ammonia (R00490, EC 4.3.1.1). Catalysed by aspartate ammonia-lyase: aspA (AADV58_01420).
- L-Aspartate <=> L-Asparagine. ATP + L-Aspartate + L-Glutamine + H2O <=> AMP + Diphosphate + L-Asparagine + L-Glutamate (R00578, EC 6.3.5.4). Catalysed by asparagine synthase (glutamine-hydrolysing): asnB (AADV58_00775).
- L-Aspartate => N6-(1,2-Dicarboxyethyl)-AMP. GTP + IMP + L-Aspartate <=> GDP + Orthophosphate + N6-(1,2-Dicarboxyethyl)-AMP (R01135, EC 6.3.4.4). Catalysed by adenylosuccinate synthase: AADV58_07680.
- N6-(1,2-Dicarboxyethyl)-AMP => Fumarate. N6-(1,2-Dicarboxyethyl)-AMP <=> Fumarate + AMP (R01083, EC 4.3.2.2). Catalysed by adenylosuccinate lyase: purB (AADV58_06125).
- L-Aspartate => N-Carbamoyl-L-aspartate. Carbamoyl phosphate + L-Aspartate <=> Orthophosphate + N-Carbamoyl-L-aspartate (R01397, EC 2.1.3.2). Catalysed by aspartate carbamoyltransferase catalytic subunit: AADV58_03045.
- L-Aspartate => N-(L-Arginino)succinate. ATP + L-Citrulline + L-Aspartate <=> AMP + Diphosphate + N-(L-Arginino)succinate (R01954, EC 6.3.4.5). Catalysed by argininosuccinate synthase: AADV58_07075.
- N-(L-Arginino)succinate => Fumarate. N-(L-Arginino)succinate <=> Fumarate + L-Arginine (R01086, EC 4.3.2.1). Catalysed by argininosuccinate lyase: argH (AADV58_16255).

This pathway is Alanine, aspartate and glutamate metabolism - Azonexus hydrophilus.
KEGG pathway ahv00250
Class: Metabolism > Amino acid metabolism
